Organism: Brachypodium distachyon
Source: MapMan bin assignment (PLAZA 5.0)

Genes assigned to this bin (3):
- Bradi1g05790
- Bradi1g39228
- LOC100827337 (ATP synthase subunit a, chloroplastic-like)

MapMan bin: Photosynthesis > photophosphorylation > ATP synthase complex > membrane CF0 subcomplex > subunit a
Identifier: 1.1.9.1.1
Parent bin: Photosynthesis > photophosphorylation > ATP synthase complex > membrane CF0 subcomplex
